FAD biosynthesis in Segatella salivae DSM 15606

Class: Cofactor biosynthesis. Proteins placed by automatic annotation (unreviewed entries).

Sub-pathway: FAD from FMN
Step 1 of 1: FAD synthase (EC 2.7.7.2); riboflavin kinase (EC 2.7.1.26). Genes: ribF (HMPREF9420_1591, E6MQ23)
  FMN + ATP + H(+) = FAD + diphosphate [RHEA:17237]
  riboflavin + ATP = FMN + ADP + H(+) [RHEA:14357]
